# cAMP signaling pathway - Neogale vison (American mink)
KEGG pathway nvs04024
Organism: Neogale vison (American mink) (Eukaryotes > Animals > Mammals > Carnivora)
Genes are placed on KEGG's reference pathway by orthology. The organism may not use every step.
Class: Environmental Information Processing > Signal transduction

Interactions and regulation (reference wiring, genes placed by orthology)
  Key: -> activation, -| inhibition, => induced expression, =| repressed expression, --- binding, -+- dissociation, ..> indirect effect, -/- lost interaction, ... state change.
  Prostaglandin I2 -> ADRB1 group (ADRB1, ADRB2, DRD1, DRD5, ADORA2A, HTR4, HTR6, PTGER2, ADCYAP1R1, CRHR2, LHCGR, TSHR, MC2R, GLP1R, GPR119, FSHR, GIPR, NPR1, 122907570 [CRHR1])
  ADRB1 group -> 122915932 [GNAS]/122915933 [GNAS]
  122915932 [GNAS]/122915933 [GNAS] -> ADCY1 group (ADCY1, ADCY2, ADCY3, ADCY4, ADCY5, ADCY6, ADCY7, ADCY8, ADCY9)
  ADCY1 group -> 3',5'-Cyclic AMP
  3',5'-Cyclic AMP -> HCN2/HCN4; CNGA1 group (CNGA1, CNGA2, CNGA3, CNGA4, CNGB1, CNGB3); RAPGEF3/RAPGEF4; PRKACB/PRKACA; POPDC1/POPDC2/POPDC3
  RAPGEF3/RAPGEF4 -> RRAS/RRAS2; MAPK10/MAPK8/MAPK9; RAP1A/RAP1B
  RRAS/RRAS2 -> PLD2/PLD1; PLCE1
  PLCE1 -> Diacylglycerol; D-myo-Inositol 1,4,5-trisphosphate
  PLD2/PLD1 -> Phosphatidate
  RAP1A/RAP1B -> PLCE1; TIAM1; VAV3/VAV1/VAV2; ARAP3; AFDN; PIK3CD group (PIK3CD, PIK3CA, PIK3CB, PIK3R3, PIK3R2, PIK3R1); BRAF; RAF1
  VAV3/VAV1/VAV2 -> RAC1/RAC2/RAC3
  RAC1/RAC2/RAC3 -> PAK1
  TIAM1 -> RAC1/RAC2/RAC3
  ARAP3 -| RHOA
  BRAF -> MAP2K1/MAP2K2 (phosphorylation)
  MAP2K1/MAP2K2 -> MAPK3/MAPK1 (phosphorylation)
  MAPK3/MAPK1 -> CREB1 group (CREB1, CREB3L2, CREB3L3, CREB3L1, CREB3, CREB3L4, CREB5) (phosphorylation)
  CREB1 group => BDNF; FOS; JUN
  RAF1 -> MAP2K1/MAP2K2 (phosphorylation)
  PIK3CD group -> AKT1/AKT2/AKT3 (indirect effect)
  PRKACB/PRKACA -> SOX9; ORAI1
  PRKACB/PRKACA -| BAD; RHOA; NFATC1; GLI3; RAF1 (phosphorylation)
  PRKACB/PRKACA -> PPP1R1B; the complex of EP300/CREBBP + CREB1 group; the complex of NFKB1/RELA + NFKBIA; PPARA; PLN; RYR2; GRIN1 group (GRIN1, GRIN2A, GRIN2B, GRIN2C, GRIN2D, GRIN3A, GRIN3B); GRIA1 group (GRIA1, GRIA2, GRIA3, GRIA4); CFTR; FXYD1; SLC9A1; ATP2B1 group (ATP2B1, ATP2B3, ATP2B2, ATP2B4); CACNA1C group (CACNA1C, CACNA1D, CACNA1F, CACNA1S); PDE3A group (PDE3A, PDE3B, PDE4D, PDE4B, PDE4C, PDE4A, PDE10A); LIPE; TNNI3 (phosphorylation)
  PPP1R1B -| PPP1CC/PPP1CA/PPP1CB
  PPP1CC/PPP1CA/PPP1CB -| CREB1 group
  GLI3 => GLI1; PTCH1; HHIP
  NFATC1 => F2R
  PPARA => ACOX1/ACOX3
  SOX9 => AMH
  RHOA -> ROCK1/ROCK2
  ROCK1/ROCK2 -| PPP1R12A (phosphorylation)
  PPP1R12A -| MYL9 (dephosphorylation)
  FXYD1 --- ATP1A1 group (ATP1A1, ATP1A3, ATP1A2, ATP1B4, ATP1B2, ATP1B3, ATP1B1, 122918068 [ATP1A], 122912320 [FXYD2])
  POPDC1/POPDC2/POPDC3 --- KCNK2
  Oleoylethanolamide -> ADRB1 group
  L-Adrenaline -> ADRB1 group; ADRB2 group (ADRB2, HTR1D, HTR1A, HTR1E, HTR1B, HTR1F, CHRM1, CHRM2, DRD2, GABBR1, GABBR2, ADORA1, EDNRA, NPY1R, SSTR1, SSTR2, SSTR5, HCAR1, SUCNR1, PTGER3, OXTR, GHSR, 122901977 [HCAR2_3])
  ADRB2 group -> GNAI3/GNAI1/GNAI2
  GNAI3/GNAI1/GNAI2 -| ADCY1 group
  VIP -> ADRB1 group
  GCG -> ADRB1 group
  GPHA2/GPHB5 -> ADRB1 group
  L-Noradrenaline -> ADRB1 group; ADRB2 group
  CGA/TSHB -> ADRB1 group
  GIP -> ADRB1 group
  NPPA -> ADRB1 group
  CRH -> ADRB1 group
  CGA/FSHB -> ADRB1 group
  ADCYAP1 -> ADRB1 group
  POMC -> ADRB1 group
  CGA/LHB -> ADRB1 group
  Serotonin -> ADRB1 group; ADRB2 group
  HCO3- -> ADCY10/122899450 [ADCY10]
  ADCY10/122899450 [ADCY10] -> 3',5'-Cyclic AMP
  Calcium cation -> ADCY10/122899450 [ADCY10]
  Dopamine -> ADRB1 group; ADRB2 group
  3-Hydroxyoctanoate -> ADRB2 group
  4-Aminobutanoate -> ADRB2 group
  EDN1/EDN3 -> ADRB2 group
  (S)-Lactate -> ADRB2 group
  SST -> ADRB2 group
  Adenosine -> ADRB1 group; ADRB2 group
  Acetylcholine -> ADRB2 group
  (R)-3-Hydroxybutanoate -> ADRB2 group
  Succinate -> ADRB2 group
  Prostaglandin E2 -> ADRB1 group; ADRB2 group
  NPY -> ADRB2 group
  GHRL -> ADRB2 group
  OXT -> ADRB2 group
  Calcium cation -> CALML3 group (CALML3, CALML4, CALM1, CALML6, CALM3, CALM2, 122891509 [CALM])
  CALML3 group -> ADCY1 group
  CAMK2D group (CAMK2D, CAMK2A, CAMK2G, CAMK2B, CAMK4) -| ADCY1 group
  CAMK2D group -| PDE3A group (phosphorylation)
  NFKB1/RELA => AMH

Genes
  ACOX1 (122905967): peroxisomal acyl-coenzyme A oxidase 1 isoform X1 [K00232; EC 1.3.3.6]
  ACOX3 (122919084): peroxisomal acyl-coenzyme A oxidase 3 [K00232; EC 1.3.3.6]
  PIK3CD (122899425): phosphatidylinositol 4,5-bisphosphate 3-kinase catalytic subunit delta isoform isoform X1 [K00922; EC 2.7.1.153]
  PIK3CA (122908712): phosphatidylinositol 4,5-bisphosphate 3-kinase catalytic subunit alpha isoform [K00922; EC 2.7.1.153]
  PIK3CB (122908899): phosphatidylinositol 4,5-bisphosphate 3-kinase catalytic subunit beta isoform [K00922; EC 2.7.1.153]
  PLD2 (122906672): phospholipase D2 isoform X1 [K01115; EC 3.1.4.4]
  PLD1 (122908696): phospholipase D1 isoform X1 [K01115; EC 3.1.4.4]
  122912320: sodium/potassium-transporting ATPase subunit gamma-like isoform X1 [K01538]
  ATP1A1 (122900372): sodium/potassium-transporting ATPase subunit alpha-1 [K01539; EC 7.2.2.13]
  ATP1A3 (122912004): sodium/potassium-transporting ATPase subunit alpha-3 [K01539; EC 7.2.2.13]
  122918068: sodium/potassium-transporting ATPase subunit alpha-4 [K01539; EC 7.2.2.13]
  ATP1A2 (122918344): sodium/potassium-transporting ATPase subunit alpha-2 [K01539; EC 7.2.2.13]
  ATP1B4 (122896991): sodium/potassium-transporting ATPase subunit beta [K01540]
  ATP1B2 (122906717): sodium/potassium-transporting ATPase subunit beta [K01540]
  ATP1B3 (122908556): sodium/potassium-transporting ATPase subunit beta [K01540]
  ATP1B1 (122918463): sodium/potassium-transporting ATPase subunit beta [K01540]
  BAD (122913061): bcl2-associated agonist of cell death [K02158]
  122891509: calmodulin-like [K02183]
  CALML3 (122891793): calmodulin-like protein 3 [K02183]
  CALML4 (122893865): calmodulin-like protein 4 [K02183]
  CALM1 (122894399): calmodulin-1 [K02183]
  CALML6 (122898670): calmodulin-like protein 6 [K02183]
  CALM3 (122911918): calmodulin-3 [K02183]
  CALM2 (122916371): calmodulin-2 [K02183]
  NFKB1 (122889330): nuclear factor NF-kappa-B p105 subunit isoform X1 [K02580]
  PIK3R3 (122899916): phosphatidylinositol 3-kinase regulatory subunit gamma [K02649]
  PIK3R2 (122909588): phosphatidylinositol 3-kinase regulatory subunit beta [K02649]
  PIK3R1 (122918946): phosphatidylinositol 3-kinase regulatory subunit alpha isoform X1 [K02649]
  F2R (122918388): proteinase-activated receptor 1 isoform X1 [K03914]
  CHRM1 (122913029): muscarinic acetylcholine receptor M1 [K04129]
  CHRM2 (122905107): muscarinic acetylcholine receptor M2 isoform X1 [K04130]
  ADRB1 (122901128): beta-1 adrenergic receptor [K04141]
  ADRB2 (122894275): beta-2 adrenergic receptor [K04142]
  DRD1 (122892614): D(1A) dopamine receptor [K04144]
  DRD2 (122913972): dopamine receptor D2 [K04145]
  HTR1D (122898611): 5-hydroxytryptamine receptor 1 [K04153]
  HTR1A (122901207): 5-hydroxytryptamine receptor 1 [K04153]
  HTR1E (122904834): 5-hydroxytryptamine receptor 1 [K04153]
  HTR1B (122905254): 5-hydroxytryptamine receptor 1 [K04153]
  HTR1F (122910370): 5-hydroxytryptamine receptor 1 [K04153]
  HTR4 (122894282): 5-hydroxytryptamine receptor 4 [K04160]
  HTR6 (122899079): LOW QUALITY PROTEIN: 5-hydroxytryptamine receptor 6 [K04162]
  EDNRA (122889603): endothelin-1 receptor [K04197]
  MC2R (122901994): melanocortin 2 receptor [K04200]
  NPY1R (122889540): neuropeptide Y receptor type 1 [K04204]
  SSTR1 (122892963): somatostatin receptor 1 [K04217]
  SSTR2 (122906030): somatostatin receptor 2 [K04218]
  SSTR5 (122895599): somatostatin receptor 5 [K04221]
  OXTR (122910619): oxytocin receptor [K04229]
  FSHR (122916468): follicle stimulating hormone receptor [K04247]
  LHCGR (122915697): lutropin-choriogonadotropic hormone receptor [K04248]
  TSHR (122893633): thyrotropin receptor [K04249]
  PTGER2 (122893685): prostaglandin E2 receptor EP2 subtype [K04259]
  PTGER3 (122900086): prostaglandin E2 receptor EP3 subtype isoform X1 [K04260]
  ADORA1 (122918809): adenosine receptor A1 [K04265]
  ADORA2A (122903224): adenosine receptor A2a [K04266]
  GHSR (122910483): growth hormone secretagogue receptor [K04284]
  PRKACB (122900129): cAMP-dependent protein kinase catalytic subunit beta isoform X1 [K04345; EC 2.7.11.11]
  PRKACA (122909651): cAMP-dependent protein kinase catalytic subunit alpha [K04345; EC 2.7.11.11]
  RAPGEF4 (122902598): rap guanine nucleotide exchange factor 4 isoform X1 [K04351]
  RAP1A (122900324): ras-related protein Rap-1A [K04353]
  BDNF (122912801): brain-derived neurotrophic factor isoform X1 [K04355]
  BRAF (122905138): serine/threonine-protein kinase B-raf isoform X1 [K04365; EC 2.7.11.1]
  RAF1 (122909192): RAF proto-oncogene serine/threonine-protein kinase isoform X1 [K04366; EC 2.7.11.1]
  MAP2K1 (122892965): dual specificity mitogen-activated protein kinase kinase 1 [K04368; EC 2.7.12.2]
  MAP2K2 (122909871): dual specificity mitogen-activated protein kinase kinase 2 [K04369; EC 2.7.12.2]
  MAPK3 (122895342): mitogen-activated protein kinase 3 [K04371; EC 2.7.11.24]
  MAPK1 (122903200): mitogen-activated protein kinase 1 [K04371; EC 2.7.11.24]
  FOS (122893478): proto-oncogene c-Fos [K04379]
  RAC1 (122895963): ras-related C3 botulinum toxin substrate 1 isoform X1 [K04392]
  PAK1 (122912557): serine/threonine-protein kinase PAK 1 [K04409; EC 2.7.11.1]
  MAPK10 (122889452): mitogen-activated protein kinase 10 isoform X1 [K04440; EC 2.7.11.24]
  MAPK8 (122900866): mitogen-activated protein kinase 8 isoform X1 [K04440; EC 2.7.11.24]
  MAPK9 (122915651): mitogen-activated protein kinase 9 isoform X1 [K04440; EC 2.7.11.24]
  NFATC1 (122902796): nuclear factor of activated T-cells, cytoplasmic 1 isoform X1 [K04446]
  JUN (122900023): transcription factor AP-1 [K04448]
  AKT1 (122894172): RAC-alpha serine/threonine-protein kinase [K04456; EC 2.7.11.1]
  AKT2 (122912036): RAC-beta serine/threonine-protein kinase isoform X1 [K04456; EC 2.7.11.1]
  AKT3 (122918524): RAC-gamma serine/threonine-protein kinase isoform X1 [K04456; EC 2.7.11.1]
  EP300 (122891583): histone acetyltransferase p300 [K04498; EC 2.3.1.48]
  CREBBP (122895878): CREB-binding protein isoform X1 [K04498; EC 2.3.1.48]
  RHOA (122909429): transforming protein RhoA [K04513]
  ROCK1 (122902995): rho-associated protein kinase 1 isoform X1 [K04514; EC 2.7.11.39]
  CAMK2D (122889234): calcium/calmodulin-dependent protein kinase type II subunit delta isoform X1 [K04515; EC 2.7.11.17]
  CAMK2A (122894107): calcium/calmodulin-dependent protein kinase type II subunit alpha isoform X1 [K04515; EC 2.7.11.17]
  CAMK2G (122900805): calcium/calmodulin-dependent protein kinase type II subunit gamma isoform X1 [K04515; EC 2.7.11.17]
  CAMK2B (122904673): calcium/calmodulin-dependent protein kinase type II subunit beta isoform X1 [K04515; EC 2.7.11.17]
  122907570: corticotropin releasing hormone receptor 1 [K04578]
  CRHR2 (122904077): corticotropin releasing hormone receptor 2 [K04579]
  GIPR (122911933): gastric inhibitory polypeptide receptor [K04580]
  GLP1R (122899409): glucagon-like peptide 1 receptor [K04581]
  ADCYAP1R1 (122904961): pituitary adenylate cyclase-activating polypeptide type I receptor [K04587]
  GABBR1 (122915043): gamma-aminobutyric acid type B receptor subunit 1 isoform X1 [K04615]
  GABBR2 (122917419): gamma-aminobutyric acid type B receptor subunit 2 [K04615]
  GNAI3 (122900295): guanine nucleotide-binding protein G(i) subunit alpha-3 [K04630]
  GNAI1 (122904758): guanine nucleotide-binding protein G(i) subunit alpha-1 isoform X1 [K04630]
  GNAI2 (122909406): guanine nucleotide-binding protein G(i) subunit alpha-2 [K04630]
  122915932: guanine nucleotide-binding protein G(s) subunit alpha [K04632]
  122915933: guanine nucleotide-binding protein G(s) subunit alpha [K04632]
  AMH (122910272): anti-mullerian hormone [K04665]
  NFKBIA (122893621): NF-kappa-B inhibitor alpha [K04734]
  RELA (122913121): transcription factor p65 [K04735]
  CACNA1C (122892214): voltage-dependent L-type calcium channel subunit alpha-1C [K04850]
  CACNA1D (122909338): voltage-dependent L-type calcium channel subunit alpha-1D isoform X1 [K04851]
  CACNA1F (122897554): voltage-dependent L-type calcium channel subunit alpha-1F isoform X1 [K04853]
  CACNA1S (122918773): voltage-dependent L-type calcium channel subunit alpha-1S [K04857]
  KCNK2 (122918574): potassium channel subfamily K member 2 [K04913]
  CNGA1 (122889131): cyclic nucleotide gated channel alpha 1 [K04948]
  CNGA2 (122897330): cyclic nucleotide gated channel alpha 2 [K04949]
  CNGA3 (122915689): cyclic nucleotide gated channel alpha 3 [K04950]
  CNGA4 (122912665): cyclic nucleotide gated channel alpha 4 [K04951]
  CNGB1 (122913775): cyclic nucleotide gated channel beta 1 [K04952]
  CNGB3 (122905559): cyclic nucleotide gated channel beta 3 [K04953]
  HCN2 (122909977): hyperpolarization activated cyclic nucleotide-gated potassium channel 2 [K04955]
  HCN4 (122893093): hyperpolarization activated cyclic nucleotide-gated potassium channel 4 [K04957]
  RYR2 (122900634): ryanodine receptor 2 isoform X1 [K04962]
  CFTR (122905012): cystic fibrosis transmembrane conductance regulator isoform X1 [K05031; EC 5.6.1.6]
  GRIA1 (122893731): glutamate receptor 1 isoform X1 [K05197]
  GRIA2 (122889500): glutamate receptor 2 isoform X1 [K05198]
  GRIA3 (122896322): glutamate receptor 3 isoform X1 [K05199]
  GRIA4 (122912242): glutamate receptor 4 isoform X1 [K05200]
  GRIN1 (122917067): glutamate receptor ionotropic, NMDA 1 isoform X1 [K05208]
  GRIN2A (122895385): glutamate receptor ionotropic, NMDA 2A isoform X1 [K05209]
  GRIN2B (122891466): glutamate receptor ionotropic, NMDA 2B [K05210]
  GRIN2C (122907539): glutamate receptor ionotropic, NMDA 2C isoform X1 [K05211]
  GRIN2D (122911876): glutamate receptor ionotropic, NMDA 2D [K05212]
  GRIN3A (122917392): glutamate receptor ionotropic, NMDA 3A isoform X1 [K05213]
  GRIN3B (122909954): glutamate receptor ionotropic, NMDA 3B [K05214]
  EDN3 (122915527): endothelin-3 [K05227]
  POMC (122915799): pro-opiomelanocortin [K05228]
  NPY (122904066): pro-neuropeptide Y [K05232]
  SST (122910510): somatostatin [K05237]
  OXT (122915390): oxytocin-neurophysin 1 [K05243]
  FSHB (122914298): follitropin subunit beta [K05250]
  TSHB (122900364): thyrotropin subunit beta [K05251]
  GHRL (122909209): ghrelin [K05254]
  CRH (122904555): corticotropin-releasing hormone [K05256]
  GIP (122907729): gastric inhibitory polypeptide [K05258]
  GCG (122901822): glucagon [K05259]
  ADCYAP1 (122901953): pituitary adenylate cyclase-activating polypeptide [K05262]
  VIP (122897635): vasoactive intestinal peptide [K05264]
  ABCC4 (122907189): ATP-binding cassette sub-family C member 4 isoform X1 [K05673]
  AFDN (122902557): afadin isoform X1 [K05702]
  VAV3 (122900262): guanine nucleotide exchange factor VAV3 [K05730]
  VAV1 (122909813): proto-oncogene vav [K05730]
  VAV2 (122917100): guanine nucleotide exchange factor VAV2 isoform X1 [K05730]
  TIAM1 (122908346): rho guanine nucleotide exchange factor TIAM1 isoform X1 [K05731]
  SLC9A1 (122899627): sodium/hydrogen exchanger 1 [K05742]
  DRD5 (122889940): D(1B) dopamine receptor [K05840]
  ATP2B1 (122892461): plasma membrane calcium-transporting ATPase 1 isoform X1 [K05850; EC 7.2.2.10]
  ATP2B3 (122897099): plasma membrane calcium-transporting ATPase 3 isoform X1 [K05850; EC 7.2.2.10]
  ATP2B2 (122909206): plasma membrane calcium-transporting ATPase 2 isoform X1 [K05850; EC 7.2.2.10]
  ATP2B4 (122918815): plasma membrane calcium-transporting ATPase 4 isoform X1 [K05850; EC 7.2.2.10]
  PLN (122907176): cardiac phospholamban [K05852]
  ATP2A1 (122895969): sarcoplasmic/endoplasmic reticulum calcium ATPase 1 [K05853; EC 7.2.2.10]
  ATP2A2 (122903443): sarcoplasmic/endoplasmic reticulum calcium ATPase 2 [K05853; EC 7.2.2.10]
  ATP2A3 (122906818): sarcoplasmic/endoplasmic reticulum calcium ATPase 3 isoform X1 [K05853; EC 7.2.2.10]
  PLCE1 (122900943): 1-phosphatidylinositol 4,5-bisphosphate phosphodiesterase epsilon-1 isoform X1 [K05860; EC 3.1.4.11]
  CAMK4 (122916928): calcium/calmodulin-dependent protein kinase type IV [K05869; EC 2.7.11.17]
  CREB1 (122902244): cyclic AMP-responsive element-binding protein 1 isoform X1 [K05870]
  PTCH1 (122917630): patched 1 [K06225]
  GLI3 (122904637): transcriptional activator GLI3 isoform X1 [K06230]
  HHIP (122889617): hedgehog interacting protein [K06231]
  PPP1CC (122903431): serine/threonine-protein phosphatase PP1-gamma catalytic subunit [K06269; EC 3.1.3.16]
  PPP1CA (122913185): serine/threonine-protein phosphatase PP1-alpha catalytic subunit [K06269; EC 3.1.3.16]
  PPP1CB (122915195): serine/threonine-protein phosphatase PP1-beta catalytic subunit [K06269; EC 3.1.3.16]
  PPP1R12A (122891698): protein phosphatase 1 regulatory subunit 12A isoform X1 [K06270]
  LIPE (122912071): hormone-sensitive lipase isoform X1 [K07188; EC 3.1.1.79]
  PPARA (122892035): peroxisome proliferator-activated receptor alpha [K07294]
  RRAS (122911814): ras-related protein R-Ras [K07829]
  RRAS2 (122912742): ras-related protein R-Ras2 isoform X1 [K07830]
  RAP1B (122892522): ras-related protein Rap-1b [K07836]
  RAC2 (122891553): ras-related C3 botulinum toxin substrate 2 isoform X1 [K07860]
  RAC3 (122905874): ras-related C3 botulinum toxin substrate 3 isoform X1 [K07861]
  RAPGEF3 (122891124): Rap guanine nucleotide exchange factor 3 [K08014]
  ADCY1 (122904661): adenylate cyclase type 1 [K08041; EC 4.6.1.1]
  ADCY2 (122896073): adenylate cyclase type 2 [K08042; EC 4.6.1.1]
  ADCY3 (122915263): adenylate cyclase type 3 [K08043; EC 4.6.1.1]
  ADCY4 (122893638): adenylate cyclase type 4 [K08044; EC 4.6.1.1]
  ADCY5 (122908870): adenylate cyclase type 5 isoform X1 [K08045; EC 4.6.1.1]
  ADCY6 (122892410): adenylate cyclase type 6 [K08046; EC 4.6.1.1]
  ADCY7 (122911463): adenylate cyclase type 7 isoform X1 [K08047; EC 4.6.1.1]
  ADCY8 (122904294): adenylate cyclase type 8 [K08048; EC 4.6.1.1]
  ADCY9 (122895879): adenylate cyclase type 9 [K08049; EC 4.6.1.1]
  HCAR1 (122901978): hydroxycarboxylic acid receptor 1 [K08401]
  122901977: hydroxycarboxylic acid receptor 2/3 [K08402]
  GPR119 (122897424): glucose-dependent insulinotropic receptor [K08424]
  LHB (122913360): lutropin subunit beta [K08521]
  CGA (122898732): glycoprotein hormones alpha chain [K08522]
  CREB5 (122904940): cyclic AMP-responsive element-binding protein 5 isoform X1 [K09047]
  CREB3L2 (122905111): cyclic AMP-responsive element-binding protein 3-like protein 2 isoform X1 [K09048]
  CREB3L3 (122910819): cyclic AMP-responsive element-binding protein 3-like protein 3 isoform X1 [K09048]
  CREB3L1 (122912878): cyclic AMP-responsive element-binding protein 3-like protein 1 [K09048]
  CREB3 (122917481): cyclic AMP-responsive element-binding protein 3 isoform X1 [K09048]
  CREB3L4 (122918221): cyclic AMP-responsive element-binding protein 3-like protein 4 isoform X1 [K09048]
  SUCNR1 (122910453): succinate receptor 1 [K10042]
  122899450: adenylate cyclase type 10-like [K11265; EC 4.6.1.1]
  ADCY10 (122918111): adenylate cyclase type 10 [K11265; EC 4.6.1.1]
  TNNI3 (122913412): troponin I, cardiac muscle [K12044]
  NPR1 (122918212): atrial natriuretic peptide receptor 1 isoform X1 [K12323; EC 4.6.1.2]
  NPPA (122899071): natriuretic peptide A [K12334]
  ARAP3 (122890013): arf-GAP with Rho-GAP domain, ANK repeat and PH domain-containing protein 3 isoform X1 [K12490]
  MYL9 (122916104): myosin regulatory light polypeptide 9 [K12755]
  PDE4D (122889248): cAMP-specific 3',5'-cyclic phosphodiesterase 4D isoform X1 [K13293; EC 3.1.4.53]
  PDE4B (122900058): cAMP-specific 3',5'-cyclic phosphodiesterase 4B isoform X1 [K13293; EC 3.1.4.53]
  PDE4C (122909594): LOW QUALITY PROTEIN: cAMP-specific 3',5'-cyclic phosphodiesterase 4C [K13293; EC 3.1.4.53]
  PDE4A (122909733): cAMP-specific 3',5'-cyclic phosphodiesterase 4A isoform X1 [K13293; EC 3.1.4.53]
  PDE3B (122912745): cGMP-inhibited 3',5'-cyclic phosphodiesterase B [K13296; EC 3.1.4.17]
  FXYD1 (122913816): phospholemman [K13360]
  PPP1R1B (122907630): protein phosphatase 1 regulatory subunit 1B [K15494]
  ORAI1 (122903456): calcium release-activated calcium channel protein 1 [K16056]
  EDN1 (122912805): endothelin-1 [K16366]
  GLI1 (122892098): zinc finger protein GLI1 [K16797]
  ROCK2 (122915310): rho-associated protein kinase 2 [K17388; EC 2.7.11.39]
  SOX9 (122906037): transcription factor SOX-9 [K18435]
  PDE10A (122902662): cAMP and cAMP-inhibited cGMP 3',5'-cyclic phosphodiesterase 10A isoform X1 [K18438; EC 3.1.4.17, 3.1.4.35]
  PDE3A (122892602): cGMP-inhibited 3',5'-cyclic phosphodiesterase A isoform X1 [K19021; EC 3.1.4.17]
  POPDC1 (122904260): blood vessel epicardial substance [K21108]
  GPHA2 (122913081): glycoprotein hormone alpha-2 [K25483]
  GPHB5 (122893785): glycoprotein hormone beta-5 [K25484]
  POPDC2 (122910432): popeye domain-containing protein 2 [K26206]
  POPDC3 (122904270): popeye domain-containing protein 3 [K26207]
